A KEGG organism pathway
Organism: Volvox carteri f. nagariensis (Eukaryotes > Plants > Green algae > Chlorophyceae)
Genes are placed on KEGG's reference pathway by orthology. The organism may not use every step.

Reaction sequence 1
Step 1: Uracil <=> 5,6-Dihydrouracil. 5,6-Dihydrouracil + NADP+ <=> Uracil + NADPH + H+ (R00978, EC 1.3.1.2). Catalysed by dihydropyrimidine dehydrogenase (NADP+): VOLCADRAFT_80405.
Step 2: 5,6-Dihydrouracil <=> 3-Ureidopropionate. 5,6-Dihydrouracil + H2O <=> 3-Ureidopropionate (R02269, EC 3.5.2.2). Catalysed by dihydropyrimidinase: VOLCADRAFT_60577.
Step 3: 3-Ureidopropionate => beta-Alanine. 3-Ureidopropionate + H2O <=> beta-Alanine + CO2 + Ammonia (R00905, EC 3.5.1.6). Catalysed by beta-ureidopropionase: VOLCADRAFT_66898.
Step 4: New starting compound: Thymine <=> (R)-5,6-Dihydrothymine. (R)-5,6-Dihydrothymine + NADP+ <=> Thymine + NADPH + H+ (R01415, EC 1.3.1.2). Catalysed by dihydropyrimidine dehydrogenase (NADP+): VOLCADRAFT_80405.
Step 5: (R)-5,6-Dihydrothymine <=> (R)-3-Ureidoisobutyrate. (R)-5,6-Dihydrothymine + H2O <=> (R)-3-Ureidoisobutyrate (R03055, EC 3.5.2.2). Catalysed by dihydropyrimidinase: VOLCADRAFT_60577.
Step 6: (R)-3-Ureidoisobutyrate => (R)-3-Amino-2-methylpropanoate. (R)-3-Ureidoisobutyrate + H2O <=> (R)-3-Amino-2-methylpropanoate + CO2 + Ammonia (R04666, EC 3.5.1.6). Catalysed by beta-ureidopropionase: VOLCADRAFT_66898.

Reaction sequence 2
Step 1: UDP => dUDP. dUDP + Thioredoxin disulfide + H2O <=> Thioredoxin + UDP (R02018, EC 1.17.4.1). Catalysed by ribonucleoside-diphosphate reductase subunit M1: VOLCADRAFT_82353; ribonucleoside-diphosphate reductase subunit M2: VOLCADRAFT_101784, VOLCADRAFT_109884.
Step 2: dUDP <=> dUTP. ATP + dUDP <=> ADP + dUTP (R02331, EC 2.7.4.6). Catalysed by nucleoside-diphosphate kinase: VOLCADRAFT_106657, VOLCADRAFT_79018, fap103A (VOLCADRAFT_81768).
Step 3: dUTP => dUMP. dUTP + H2O <=> dUMP + Diphosphate (R02100, EC 3.6.1.23). Catalysed by dUTP diphosphatase: VOLCADRAFT_109897.
Step 4: dUMP => dTMP. dUMP + 5,10-Methylenetetrahydrofolate <=> Dihydrofolate + dTMP (R02101, EC 2.1.1.45). Catalysed by dihydrofolate reductase / thymidylate synthase: VOLCADRAFT_66296.
Step 5: dTMP => dTDP. ATP + dTMP <=> ADP + dTDP (R02094, EC 2.7.4.9). Catalysed by dTMP kinase: VOLCADRAFT_107597.
Step 6: dTDP <=> dTTP. ATP + dTDP <=> ADP + dTTP (R02093, EC 2.7.4.6). Catalysed by nucleoside-diphosphate kinase: VOLCADRAFT_106657, VOLCADRAFT_79018, fap103A.

Reaction sequence 3
Step 1: UMP <=> UDP. ATP + UMP <=> ADP + UDP (R00158, EC 2.7.4.14). Catalysed by UMP-CMP kinase: adk2 (VOLCADRAFT_79151).
Step 2: UDP <=> UTP. ATP + UDP <=> ADP + UTP (R00156, EC 2.7.4.6). Catalysed by nucleoside-diphosphate kinase: VOLCADRAFT_106657, VOLCADRAFT_79018, fap103A.
Step 3: UTP => CTP. ATP + UTP + Ammonia <=> ADP + Orthophosphate + CTP (R00571, EC 6.3.4.2). Catalysed by CTP synthase: VOLCADRAFT_84560. Alternatively: ATP + UTP + L-Glutamine + H2O <=> ADP + Orthophosphate + CTP + L-Glutamate (R00573, EC 6.3.4.2). Catalysed by CTP synthase: VOLCADRAFT_84560.
Step 4: CTP <=> CDP. ATP + CDP <=> ADP + CTP (R00570, EC 2.7.4.6). Catalysed by nucleoside-diphosphate kinase: VOLCADRAFT_106657, VOLCADRAFT_79018, fap103A.

Reaction sequence 4
Step 1: ADP => dADP. dADP + Thioredoxin disulfide + H2O <=> Thioredoxin + ADP (R02017, EC 1.17.4.1). Catalysed by ribonucleoside-diphosphate reductase subunit M1: VOLCADRAFT_82353; ribonucleoside-diphosphate reductase subunit M2: VOLCADRAFT_101784, VOLCADRAFT_109884.
Step 2: dADP => dATP. ATP + dADP <=> ADP + dATP (R01137, EC 2.7.4.6). Catalysed by nucleoside-diphosphate kinase: VOLCADRAFT_106657, VOLCADRAFT_79018, fap103A.
Step 3: New starting compound: GDP => dGDP. dGDP + Thioredoxin disulfide + H2O <=> GDP + Thioredoxin (R02019, EC 1.17.4.1). Catalysed by ribonucleoside-diphosphate reductase subunit M1: VOLCADRAFT_82353; ribonucleoside-diphosphate reductase subunit M2: VOLCADRAFT_101784, VOLCADRAFT_109884.
Step 4: dGDP => dGTP. ATP + dGDP <=> ADP + dGTP (R01857, EC 2.7.4.6). Catalysed by nucleoside-diphosphate kinase: VOLCADRAFT_106657, VOLCADRAFT_79018, fap103A.
Step 5: New starting compound: CDP => dCDP. dCDP + Thioredoxin disulfide + H2O <=> Thioredoxin + CDP (R02024, EC 1.17.4.1). Catalysed by ribonucleoside-diphosphate reductase subunit M1: VOLCADRAFT_82353; ribonucleoside-diphosphate reductase subunit M2: VOLCADRAFT_101784, VOLCADRAFT_109884.
Step 6: dCDP <=> dCTP. ATP + dCDP <=> ADP + dCTP (R02326, EC 2.7.4.6). Catalysed by nucleoside-diphosphate kinase: VOLCADRAFT_106657, VOLCADRAFT_79018, fap103A.
Step 7: New starting compound: UDP => dUDP. Reaction R02018 (VOLCADRAFT_82353, VOLCADRAFT_101784, VOLCADRAFT_109884), as in step 1 of reaction sequence 2.
Step 8: dUDP <=> dUTP. Reaction R02331 (VOLCADRAFT_106657, VOLCADRAFT_79018, fap103A), as in step 2 of reaction sequence 2.

Further reactions
L-Glutamine => Carbamoyl phosphate. 2 ATP + L-Glutamine + HCO3- + H2O <=> 2 ADP + Orthophosphate + L-Glutamate + Carbamoyl phosphate (R00575, EC 6.3.5.5). Catalysed by carbamoyl-phosphate synthase large subunit: VOLCADRAFT_77870; carbamoyl-phosphate synthase small subunit: VOLCADRAFT_81499.
Carbamoyl phosphate => N-Carbamoyl-L-aspartate. Carbamoyl phosphate + L-Aspartate <=> Orthophosphate + N-Carbamoyl-L-aspartate (R01397, EC 2.1.3.2). Catalysed by aspartate carbamoyltransferase catalytic subunit: VOLCADRAFT_102225.
Orotate + 5-Phospho-alpha-D-ribose 1-diphosphate <=> Orotidine 5'-phosphate. Orotidine 5'-phosphate + Diphosphate <=> Orotate + 5-Phospho-alpha-D-ribose 1-diphosphate (R01870, EC 2.4.2.10). Catalysed by uridine monophosphate synthetase: VOLCADRAFT_80294.
Orotidine 5'-phosphate => UMP. Orotidine 5'-phosphate <=> UMP + CO2 (R00965, EC 4.1.1.23). Catalysed by uridine monophosphate synthetase: VOLCADRAFT_80294.
3-Oxopropanoate => 3-Hydroxypropanoate. 3-Hydroxypropanoate + NADP+ <=> 3-Oxopropanoate + NADPH + H+ (R09289, EC 1.1.1.-). Catalysed by 3-hydroxy acid dehydrogenase / malonic semialdehyde reductase: VOLCADRAFT_94686.
Uracil => UMP. UMP + Diphosphate <=> Uracil + 5-Phospho-alpha-D-ribose 1-diphosphate (R00966, EC 2.4.2.9). Catalysed by uracil phosphoribosyltransferase: VOLCADRAFT_92181.
UMP => Uridine. UMP + H2O <=> Uridine + Orthophosphate (R00963, EC 3.1.3.5). Catalysed by 5'-nucleotidase: VOLCADRAFT_103101, VOLCADRAFT_79277; 5'/3'-nucleotidase: VOLCADRAFT_119256, VOLCADRAFT_86716.
Uridine => UMP. ATP + Uridine <=> ADP + UMP (R00964, EC 2.7.1.48). Catalysed by uridine kinase: VOLCADRAFT_104172, VOLCADRAFT_59311, VOLCADRAFT_59885.
Uridine => UMP. UTP + Uridine <=> UDP + UMP (R00967). Catalysed by uridine kinase: VOLCADRAFT_104172, VOLCADRAFT_59311, VOLCADRAFT_59885.
Uridine => UMP. GTP + Uridine <=> GDP + UMP (R00968, EC 2.7.1.48). Catalysed by uridine kinase: VOLCADRAFT_104172, VOLCADRAFT_59311, VOLCADRAFT_59885.
Uridine => UMP. ITP + Uridine <=> IDP + UMP (R00970). Catalysed by uridine kinase: VOLCADRAFT_104172, VOLCADRAFT_59311, VOLCADRAFT_59885.
Uridine => Uracil. Uridine + H2O <=> Uracil + D-Ribose (R01080, EC 3.2.2.3). Catalysed by uridine nucleosidase: VOLCADRAFT_55637.
Uridine => UMP. dGTP + Uridine <=> dGDP + UMP (R01880). Catalysed by uridine kinase: VOLCADRAFT_104172, VOLCADRAFT_59311, VOLCADRAFT_59885.
Uridine => UMP. dTTP + Uridine <=> dTDP + UMP (R02097). Catalysed by uridine kinase: VOLCADRAFT_104172, VOLCADRAFT_59311, VOLCADRAFT_59885.
Uridine => UMP. dCTP + Uridine <=> dCDP + UMP (R02327). Catalysed by uridine kinase: VOLCADRAFT_104172, VOLCADRAFT_59311, VOLCADRAFT_59885.
Uridine => UMP. dUTP + Uridine <=> dUDP + UMP (R02332). Catalysed by uridine kinase: VOLCADRAFT_104172, VOLCADRAFT_59311, VOLCADRAFT_59885.
UDP => UMP. UDP + H2O <=> UMP + Orthophosphate (R00155, EC 3.6.1.5). Catalysed by apyrase: VOLCADRAFT_120373, VOLCADRAFT_91259; apyrase: VOLCADRAFT_78871.
dUMP => dUDP. ATP + dUMP <=> ADP + dUDP (R02098, EC 2.7.4.9). Catalysed by dTMP kinase: VOLCADRAFT_107597.
dUMP => Deoxyuridine. dUMP + H2O <=> Deoxyuridine + Orthophosphate (R02102, EC 3.1.3.5, 3.1.3.89). Catalysed by 5'-nucleotidase: VOLCADRAFT_103101, VOLCADRAFT_79277; 5'/3'-nucleotidase: VOLCADRAFT_119256, VOLCADRAFT_86716; 5'-deoxynucleotidase: VOLCADRAFT_54922.
Deoxyuridine => dUMP. ATP + Deoxyuridine <=> ADP + dUMP (R02099, EC 2.7.1.21). Catalysed by thymidine kinase: VOLCADRAFT_84037.
dTMP => Thymidine. dTMP + H2O <=> Thymidine + Orthophosphate (R01569, EC 3.1.3.5, 3.1.3.89). Catalysed by 5'-nucleotidase: VOLCADRAFT_103101, VOLCADRAFT_79277; 5'/3'-nucleotidase: VOLCADRAFT_119256, VOLCADRAFT_86716; 5'-deoxynucleotidase: VOLCADRAFT_54922.
Thymidine => dTMP. ATP + Thymidine <=> ADP + dTMP (R01567, EC 2.7.1.21). Catalysed by thymidine kinase: VOLCADRAFT_84037.
dTDP => dTMP. dTDP + H2O <=> dTMP + Orthophosphate (R02092, EC 3.6.1.5). Catalysed by apyrase: VOLCADRAFT_120373, VOLCADRAFT_91259; apyrase: VOLCADRAFT_78871.
dTTP => dTDP. dTTP + H2O <=> dTDP + Orthophosphate (R02095, EC 3.6.1.5). Catalysed by apyrase: VOLCADRAFT_120373, VOLCADRAFT_91259; apyrase: VOLCADRAFT_78871.
UTP => UDP. UTP + H2O <=> UDP + Orthophosphate (R00159, EC 3.6.1.5). Catalysed by apyrase: VOLCADRAFT_120373, VOLCADRAFT_91259; apyrase: VOLCADRAFT_78871.
Cytidine => CMP. ATP + Cytidine <=> ADP + CMP (R00513, EC 2.7.1.48). Catalysed by uridine kinase: VOLCADRAFT_104172, VOLCADRAFT_59311, VOLCADRAFT_59885.
CMP => Cytidine. CMP + H2O <=> Cytidine + Orthophosphate (R00511, EC 3.1.3.5). Catalysed by 5'-nucleotidase: VOLCADRAFT_103101, VOLCADRAFT_79277; 5'/3'-nucleotidase: VOLCADRAFT_119256, VOLCADRAFT_86716.
Cytidine => CMP. UTP + Cytidine <=> UDP + CMP (R00516). Catalysed by uridine kinase: VOLCADRAFT_104172, VOLCADRAFT_59311, VOLCADRAFT_59885.
CMP <=> CDP. ATP + CMP <=> ADP + CDP (R00512, EC 2.7.4.14). Catalysed by UMP-CMP kinase: adk2.
CDP => CMP. CDP + H2O <=> CMP + Orthophosphate (R00514, EC 3.6.1.5). Catalysed by apyrase: VOLCADRAFT_120373, VOLCADRAFT_91259; apyrase: VOLCADRAFT_78871.
dCTP => dCMP. dCTP + H2O <=> dCMP + Diphosphate (R01668, EC 3.6.1.12). Catalysed by dCTP diphosphatase: VOLCADRAFT_47255.
dCMP => dUMP. dCMP + H2O <=> dUMP + Ammonia (R01663, EC 3.5.4.12). Catalysed by dCMP deaminase: VOLCADRAFT_81171.
dCMP => Deoxycytidine. dCMP + H2O <=> Deoxycytidine + Orthophosphate (R01664, EC 3.1.3.5, 3.1.3.89). Catalysed by 5'-nucleotidase: VOLCADRAFT_103101, VOLCADRAFT_79277; 5'/3'-nucleotidase: VOLCADRAFT_119256, VOLCADRAFT_86716; 5'-deoxynucleotidase: VOLCADRAFT_54922.
dCMP <=> dCDP. ATP + dCMP <=> ADP + dCDP (R01665, EC 2.7.4.14). Catalysed by UMP-CMP kinase: adk2.
2'-Deoxy-5-hydroxymethylcytidine-5'-diphosphate => 2'-Deoxy-5-hydroxymethylcytidine-5'-triphosphate. 2'-Deoxy-5-hydroxymethylcytidine-5'-diphosphate + ATP <=> 2'-Deoxy-5-hydroxymethylcytidine-5'-triphosphate + ADP (R00139, EC 2.7.4.6). Catalysed by nucleoside-diphosphate kinase: VOLCADRAFT_106657, VOLCADRAFT_79018, fap103A.
Deoxycytidine => Deoxyuridine. Deoxycytidine + H2O <=> Deoxyuridine + Ammonia (R02485, EC 3.5.4.5). Catalysed by cytidine deaminase: cdd1 (VOLCADRAFT_104182).
Cytidine => CMP. GTP + Cytidine <=> GDP + CMP (R00517, EC 2.7.1.48). Catalysed by uridine kinase: VOLCADRAFT_104172, VOLCADRAFT_59311, VOLCADRAFT_59885.
Cytidine => CMP. dATP + Cytidine <=> dADP + CMP (R01548). Catalysed by uridine kinase: VOLCADRAFT_104172, VOLCADRAFT_59311, VOLCADRAFT_59885.
Cytidine => Uridine. Cytidine + H2O <=> Uridine + Ammonia (R01878, EC 3.5.4.5). Catalysed by cytidine deaminase: cdd1.
Cytidine => CMP. dGTP + Cytidine <=> dGDP + CMP (R02091). Catalysed by uridine kinase: VOLCADRAFT_104172, VOLCADRAFT_59311, VOLCADRAFT_59885.
Cytidine => CMP. dCTP + Cytidine <=> dCDP + CMP (R02371). Catalysed by uridine kinase: VOLCADRAFT_104172, VOLCADRAFT_59311, VOLCADRAFT_59885.
Cytidine => CMP. dUTP + Cytidine <=> dUDP + CMP (R02372). Catalysed by uridine kinase: VOLCADRAFT_104172, VOLCADRAFT_59311, VOLCADRAFT_59885.
CTP => CDP. CTP + H2O <=> CDP + Orthophosphate (R00569, EC 3.6.1.5). Catalysed by apyrase: VOLCADRAFT_120373, VOLCADRAFT_91259; apyrase: VOLCADRAFT_78871.
3'-UMP => Uridine. 3'-UMP + H2O <=> Uridine + Orthophosphate (R01877, EC 3.1.3.6). Catalysed by 5'/3'-nucleotidase: VOLCADRAFT_119256, VOLCADRAFT_86716.
3'-CMP => Cytidine. 3'-CMP + H2O <=> Cytidine + Orthophosphate (R02370, EC 3.1.3.6). Catalysed by 5'/3'-nucleotidase: VOLCADRAFT_119256, VOLCADRAFT_86716.

Compounds on the reference map, across all species
UDP; DNA; RNA; CMP; CTP; L-Glutamine; UTP; Urea; beta-Alanine; UMP; Uracil; CDP; 5-Phospho-alpha-D-ribose 1-diphosphate; Carbamoyl phosphate; Thymine; Thymidine; 3-Oxopropanoate; dCMP; Orotate; Uridine; (S)-Dihydroorotate; dTDP; dTMP; dUMP; Cytosine; Malonate; 5,6-Dihydrouracil; N-Carbamoyl-L-aspartate; dCTP; dTTP; dUTP; Cytidine; Deoxyuridine; 2-Deoxy-D-ribose 1-phosphate; dCDP; Barbiturate; Deoxycytidine; 3',5'-Cyclic CMP; 3-Hydroxypropanoate; Orotidine 5'-phosphate; Pseudouridine 5'-phosphate; (R)-3-Amino-2-methylpropanoate; dUDP; 3'-UMP; Carbamate; Pseudouridine; Methylmalonate; 2',3'-Cyclic CMP; 2',3'-Cyclic UMP; 5-Methylcytosine; 3-Ureidopropionate; 5-Hydroxymethyldeoxycytidylate; 5-Methylbarbiturate; 3'-CMP; P1,P4-Bis(5'-uridyl) tetraphosphate; 2'-Deoxy-5-hydroxymethylcytidine-5'-diphosphate; 2'-Deoxy-5-hydroxymethylcytidine-5'-triphosphate; 3-Oxo-3-ureidopropanoate; (Z)-3-Ureidoacrylate peracid; (Z)-3-Peroxyaminoacrylate; Aminoacrylate; Ureidoacrylate; 3-Oxo-3-ureidoisobutyrate; (R)-5,6-Dihydrothymine; (R)-3-Ureidoisobutyrate; 3',5'-Cyclic UMP

This pathway is Pyrimidine metabolism - Volvox carteri f. nagariensis.
KEGG pathway vcn00240
Class: Metabolism > Nucleotide metabolism

Modules complete in this genome
Pyrimidine degradation, uracil => beta-alanine, thymine => 3-aminoisobutanoate (M00046)
Pyrimidine ribonucleotide biosynthesis, UMP => UDP/UTP,CDP/CTP (M00052)
Deoxyribonucleotide biosynthesis, ADP/GDP/CDP/UDP => dATP/dGTP/dCTP/dUTP (M00053)
Pyrimidine deoxyribonucleotide biosynthesis, UDP => dTTP (M00938)

Related pathways
Pentose phosphate pathway; Arginine biosynthesis; Alanine, aspartate and glutamate metabolism; Valine, leucine and isoleucine degradation; beta-Alanine metabolism
